Clusters of the STRING functional association network
Organism: Kitasatospora griseola

Helix_turn_helix, Lux Regulon, and Histidine kinase: KIQ66847.1 (LuxR family transcriptional regulator); KIQ66848.1 (Histidine kinase); KIQ64437.1 (LuxR family transcriptional regulator); KIQ64571.1 (Diguanylate cyclase); KIQ64572.1 (LuxR family transcriptional regulator); KIQ64684.1 (Hypothetical protein); KIQ64727.1 (LuxR family transcriptional regulator); KIQ65953.1 (Hypothetical protein); KIQ65242.1 (LuxR family transcriptional regulator); KIQ65517.1 (Hypothetical protein); KIQ65518.1 (LuxR family transcriptional regulator); KIQ64160.1 (Hypothetical protein); KIQ63386.1 (Transcriptional regulator); KIQ63398.1 (Hypothetical protein)
Helix_turn_helix, Lux Regulon: KIQ64437.1 (LuxR family transcriptional regulator); KIQ64571.1 (Diguanylate cyclase); KIQ64572.1 (LuxR family transcriptional regulator); KIQ65953.1 (Hypothetical protein); KIQ64160.1 (Hypothetical protein); KIQ63386.1 (Transcriptional regulator)
Nitric oxide binding, and Helix_turn_helix, Lux Regulon: KIQ66368.1 (LuxR family transcriptional regulator); KIQ66371.1 (Histidine kinase); KIQ66636.1 (LuxR family transcriptional regulator); KIQ66648.1 (Histidine kinase); KIQ62997.1 (LuxR family transcriptional regulator); KIQ63071.1 (Histidine kinase)
Protein of unknown function DUF485, and Sodium/solute symporter: KIQ65855.1 (Hypothetical protein); KIQ65856.1 (LuxR family transcriptional regulator); KIQ64367.1 (Membrane protein); KIQ64368.1 (Acetate permease); KIQ64556.1 (Membrane protein); KIQ64557.1 (Acetate permease)
Mixed, incl. Signal transduction response regulator, C-terminal effector, and Winged helix-turn-helix DNA-binding: KIQ66452.1 (LuxR family transcriptional regulator); KIQ66501.1 (Glyoxalase); KIQ66502.1 (Hypothetical protein); KIQ66968.1 (Hypothetical protein); KIQ64313.1 (Hypothetical protein); KIQ64314.1 (Hypothetical protein); KIQ64315.1 (ABC transporter ATP-binding protein); KIQ64316.1 (GntR family transcriptional regulator); KIQ65873.1 (Hypothetical protein); KIQ64835.1 (Hypothetical protein); KIQ64847.1 (Hypothetical protein); KIQ64848.1 (ABC transporter ATP-binding protein); KIQ64849.1 (GntR family transcriptional regulator); KIQ64943.1 (Peptidase M1); KIQ65976.1 (Hypothetical protein); KIQ65982.1 (Metallopeptidase); KIQ65110.1 (Hypothetical protein); KIQ65333.1 (ArsR family transcriptional regulator); KIQ62041.1 (ArsR family transcriptional regulator); KIQ62235.1 (Hypothetical protein); KIQ62961.1 (Hypothetical protein); KIQ62962.1 (Hypothetical protein); KIQ62963.1 (Hypothetical protein); KIQ62964.1 (Hypothetical protein); KIQ62965.1 (Hypothetical protein); KIQ63168.1 (Erythropoiesis-stimulating protein); KIQ63169.1 (AfsR family transcriptional regulator); KIQ63170.1 (Hypothetical protein)
Mostly uncharacterized, incl. Helix-turn-helix domain, and ABC-2 family transporter protein: KIQ64313.1 (Hypothetical protein); KIQ64314.1 (Hypothetical protein); KIQ64315.1 (ABC transporter ATP-binding protein); KIQ64316.1 (GntR family transcriptional regulator); KIQ64847.1 (Hypothetical protein); KIQ64848.1 (ABC transporter ATP-binding protein); KIQ64849.1 (GntR family transcriptional regulator); KIQ65110.1 (Hypothetical protein); KIQ62961.1 (Hypothetical protein); KIQ62962.1 (Hypothetical protein); KIQ62963.1 (Hypothetical protein); KIQ62964.1 (Hypothetical protein); KIQ62965.1 (Hypothetical protein)
Mixed, incl. ABC-2 family transporter protein, and Bacterial regulatory protein, arsR family: KIQ64313.1 (Hypothetical protein); KIQ64314.1 (Hypothetical protein); KIQ64315.1 (ABC transporter ATP-binding protein); KIQ64316.1 (GntR family transcriptional regulator); KIQ64847.1 (Hypothetical protein); KIQ64848.1 (ABC transporter ATP-binding protein); KIQ64849.1 (GntR family transcriptional regulator)
Helix-turn-helix domain, and Signal transduction response regulator, C-terminal effector: KIQ62961.1 (Hypothetical protein); KIQ62962.1 (Hypothetical protein); KIQ62963.1 (Hypothetical protein); KIQ62964.1 (Hypothetical protein); KIQ62965.1 (Hypothetical protein)
Mixed, incl. Winged helix-turn-helix DNA-binding, and Aminopeptidase N-like , N-terminal domain: KIQ66452.1 (LuxR family transcriptional regulator); KIQ66501.1 (Glyoxalase); KIQ66502.1 (Hypothetical protein); KIQ66968.1 (Hypothetical protein); KIQ65873.1 (Hypothetical protein); KIQ64835.1 (Hypothetical protein); KIQ64943.1 (Peptidase M1); KIQ65976.1 (Hypothetical protein); KIQ65982.1 (Metallopeptidase); KIQ65333.1 (ArsR family transcriptional regulator); KIQ62041.1 (ArsR family transcriptional regulator); KIQ62235.1 (Hypothetical protein)
Winged helix-turn-helix DNA-binding, and Helix-turn-helix domain: KIQ64835.1 (Hypothetical protein); KIQ65976.1 (Hypothetical protein); KIQ65333.1 (ArsR family transcriptional regulator); KIQ62041.1 (ArsR family transcriptional regulator); KIQ62235.1 (Hypothetical protein)
Mixed, incl. Protein of unknown function DUF1707, and PspC domain: KIQ67280.1 (Hypothetical protein); KIQ66865.1 (Transferase); KIQ65852.1 (Hypothetical protein); KIQ64963.1 (Streptogrisin); KIQ61845.1 (F0F1 ATP synthase); KIQ61846.1 (Phage-shock protein); KIQ62049.1 (Hypothetical protein); KIQ62377.1 (Phage-shock protein); KIQ62463.1 (Histidine kinase); KIQ62464.1 (Hypothetical protein); KIQ64007.1 (Hypothetical protein); KIQ62544.1 (Hypothetical protein); KIQ63011.1 (Peptidoglycan bridge formation protein FemAB); KIQ63012.1 (Alanine racemase); KIQ63054.1 (Membrane protein); KIQ63075.1 (Hypothetical protein); KIQ63304.1 (Hypothetical protein); KIQ63328.1 (Protein rarD); KIQ63493.1 (Hypothetical protein); whiB-6 (WhiB family transcriptional regulator); KIQ64196.1 (Hypothetical protein); KIQ63543.1 (DNA-binding protein); KIQ63622.1 (PadR family transcriptional regulator); KIQ63623.1 (Hypothetical protein); KIQ63624.1 (Hypothetical protein); KIQ63667.1 (Secreted/membrane protein); KIQ63676.1 (ATP/GTP-binding protein); KIQ64244.1 (Hypothetical protein); KIQ63767.1 (AsnC family transcriptional regulator); KIQ63778.1 (Membrane protein)
Mixed, incl. Protein of unknown function DUF1707, and PspC domain: KIQ67280.1 (Hypothetical protein); KIQ66865.1 (Transferase); KIQ61845.1 (F0F1 ATP synthase); KIQ61846.1 (Phage-shock protein); KIQ62377.1 (Phage-shock protein); KIQ62463.1 (Histidine kinase); KIQ62464.1 (Hypothetical protein); KIQ64007.1 (Hypothetical protein); KIQ62544.1 (Hypothetical protein); KIQ63011.1 (Peptidoglycan bridge formation protein FemAB); KIQ63012.1 (Alanine racemase); KIQ63054.1 (Membrane protein); KIQ63304.1 (Hypothetical protein); KIQ63493.1 (Hypothetical protein); whiB-6 (WhiB family transcriptional regulator); KIQ64244.1 (Hypothetical protein); KIQ63767.1 (AsnC family transcriptional regulator); KIQ63778.1 (Membrane protein)
PspC domain, and Protein of unknown function DUF1707: KIQ67280.1 (Hypothetical protein); KIQ61846.1 (Phage-shock protein); KIQ62377.1 (Phage-shock protein); KIQ62463.1 (Histidine kinase); KIQ62464.1 (Hypothetical protein); KIQ64007.1 (Hypothetical protein); KIQ62544.1 (Hypothetical protein); KIQ63054.1 (Membrane protein); KIQ63493.1 (Hypothetical protein); whiB-6 (WhiB family transcriptional regulator)
PspC domain, and Identical protein binding: KIQ61846.1 (Phage-shock protein); KIQ62377.1 (Phage-shock protein); KIQ62463.1 (Histidine kinase); KIQ62464.1 (Hypothetical protein); KIQ63054.1 (Membrane protein)
Mixed, incl. Alanine racemase activity, and Acetyltransferase (GNAT) domain: KIQ66865.1 (Transferase); KIQ61845.1 (F0F1 ATP synthase); KIQ63011.1 (Peptidoglycan bridge formation protein FemAB); KIQ63012.1 (Alanine racemase); KIQ63304.1 (Hypothetical protein); KIQ63778.1 (Membrane protein)
Mixed, incl. LOG family, and Serine proteases, trypsin family, serine active site: KIQ65852.1 (Hypothetical protein); KIQ64963.1 (Streptogrisin); KIQ62049.1 (Hypothetical protein); KIQ63075.1 (Hypothetical protein); KIQ64196.1 (Hypothetical protein); KIQ63543.1 (DNA-binding protein)
Mostly uncharacterized, incl. SHOCT domain, and Bacterial transcriptional activator domain: KIQ67193.1 (Hypothetical protein); KIQ66247.1 (Hypothetical protein); KIQ66467.1 (Hypothetical protein); KIQ65927.1 (Hypothetical protein); KIQ64699.1 (Regulatory protein); KIQ64865.1 (Acetyltransferase); KIQ65980.1 (Sulfurtransferase); KIQ65023.1 (Cysteine dioxygenase); KIQ65085.1 (Lipase); KIQ65365.1 (Cation diffusion facilitator family transporter); KIQ65366.1 (Chromate transporter); KIQ65403.1 (Integrase); KIQ65405.1 (Aminotransferase class I and II); KIQ65406.1 (Hypothetical protein); KIQ65407.1 (MarR family transcriptional regulator); KIQ65419.1 (Hypothetical protein); KIQ65478.1 (Membrane protein); KIQ65504.1 (Monooxygenase); KIQ66075.1 (Histone deacetylase); KIQ65505.1 (Hypothetical protein); KIQ65644.1 (Oxidoreductase); KIQ65645.1 (Hypothetical protein); KIQ65684.1 (Hypothetical protein); KIQ65685.1 (Hypothetical protein); KIQ65755.1 (Hypothetical protein); KIQ65756.1 (Histidine kinase); KIQ66129.1 (Hypothetical protein); KIQ65762.1 (Hypothetical protein); KIQ65764.1 (Membrane protein); KIQ65791.1 (Beta-lactamase); KIQ64259.1 (Hypothetical protein); KIQ63819.1 (MarR family transcriptional regulator); KIQ61635.1 (TetR family transcriptional regulator); KIQ61636.1 (ACP phosphodiesterase); KIQ63852.1 (NUDIX hydrolase); KIQ61935.1 (Membrane protein); KIQ61972.1 (Hypothetical protein); KIQ61973.1 (RpiR family transcriptional regulator); KIQ62032.1 (Lipoprotein); KIQ62211.1 (Hypothetical protein); KIQ63981.1 (Cysteine dioxygenase); KIQ62373.1 (Membrane protein); KIQ62569.1 (Membrane protein); KIQ62736.1 (Membrane protein); KIQ64035.1 (Membrane protein); KIQ63118.1 (Aminoglycoside phosphotransferase); KIQ63119.1 (Hypothetical protein); KIQ63120.1 (Membrane protein); KIQ63189.1 (Hypothetical protein); KIQ63385.1 (Hypothetical protein); KIQ64181.1 (Hypothetical protein)
Mostly uncharacterized, incl. SHOCT domain, and Bacterial transcriptional activator domain: KIQ67193.1 (Hypothetical protein); KIQ66247.1 (Hypothetical protein); KIQ66467.1 (Hypothetical protein); KIQ65927.1 (Hypothetical protein); KIQ64699.1 (Regulatory protein); KIQ64865.1 (Acetyltransferase); KIQ65980.1 (Sulfurtransferase); KIQ65023.1 (Cysteine dioxygenase); KIQ65085.1 (Lipase); KIQ65419.1 (Hypothetical protein); KIQ65478.1 (Membrane protein); KIQ65684.1 (Hypothetical protein); KIQ65685.1 (Hypothetical protein); KIQ65755.1 (Hypothetical protein); KIQ65756.1 (Histidine kinase); KIQ66129.1 (Hypothetical protein); KIQ65762.1 (Hypothetical protein); KIQ65764.1 (Membrane protein); KIQ65791.1 (Beta-lactamase); KIQ64259.1 (Hypothetical protein); KIQ61635.1 (TetR family transcriptional regulator); KIQ61636.1 (ACP phosphodiesterase); KIQ63852.1 (NUDIX hydrolase); KIQ61935.1 (Membrane protein); KIQ61972.1 (Hypothetical protein); KIQ61973.1 (RpiR family transcriptional regulator); KIQ62032.1 (Lipoprotein); KIQ63981.1 (Cysteine dioxygenase); KIQ62373.1 (Membrane protein); KIQ62569.1 (Membrane protein); KIQ62736.1 (Membrane protein); KIQ64035.1 (Membrane protein); KIQ63118.1 (Aminoglycoside phosphotransferase); KIQ63119.1 (Hypothetical protein); KIQ63120.1 (Membrane protein); KIQ63189.1 (Hypothetical protein); KIQ63385.1 (Hypothetical protein); KIQ64181.1 (Hypothetical protein)
Mixed, incl. SHOCT domain, and Bacterial transcriptional activator domain: KIQ66247.1 (Hypothetical protein); KIQ66467.1 (Hypothetical protein); KIQ65927.1 (Hypothetical protein); KIQ64699.1 (Regulatory protein); KIQ64865.1 (Acetyltransferase); KIQ65980.1 (Sulfurtransferase); KIQ65023.1 (Cysteine dioxygenase); KIQ65085.1 (Lipase); KIQ65478.1 (Membrane protein); KIQ65684.1 (Hypothetical protein); KIQ65685.1 (Hypothetical protein); KIQ65755.1 (Hypothetical protein); KIQ65756.1 (Histidine kinase); KIQ66129.1 (Hypothetical protein); KIQ65762.1 (Hypothetical protein); KIQ65764.1 (Membrane protein); KIQ65791.1 (Beta-lactamase); KIQ64259.1 (Hypothetical protein); KIQ61935.1 (Membrane protein); KIQ62032.1 (Lipoprotein); KIQ63981.1 (Cysteine dioxygenase); KIQ62373.1 (Membrane protein); KIQ62569.1 (Membrane protein); KIQ62736.1 (Membrane protein); KIQ64035.1 (Membrane protein); KIQ63118.1 (Aminoglycoside phosphotransferase); KIQ63119.1 (Hypothetical protein); KIQ63120.1 (Membrane protein); KIQ63189.1 (Hypothetical protein); KIQ64181.1 (Hypothetical protein)
Mixed, incl. SHOCT domain, and Alpha/beta-hydrolase family N-terminus: KIQ66467.1 (Hypothetical protein); KIQ64865.1 (Acetyltransferase); KIQ65478.1 (Membrane protein); KIQ65684.1 (Hypothetical protein); KIQ65685.1 (Hypothetical protein); KIQ66129.1 (Hypothetical protein); KIQ65762.1 (Hypothetical protein); KIQ65791.1 (Beta-lactamase); KIQ64259.1 (Hypothetical protein); KIQ61935.1 (Membrane protein); KIQ62032.1 (Lipoprotein); KIQ62569.1 (Membrane protein); KIQ62736.1 (Membrane protein); KIQ64035.1 (Membrane protein); KIQ63118.1 (Aminoglycoside phosphotransferase); KIQ63119.1 (Hypothetical protein); KIQ63120.1 (Membrane protein)
Mixed, incl. SHOCT domain, and Alpha/beta-hydrolase family N-terminus: KIQ66467.1 (Hypothetical protein); KIQ64865.1 (Acetyltransferase); KIQ65478.1 (Membrane protein); KIQ65684.1 (Hypothetical protein); KIQ65685.1 (Hypothetical protein); KIQ66129.1 (Hypothetical protein); KIQ65762.1 (Hypothetical protein); KIQ64259.1 (Hypothetical protein); KIQ61935.1 (Membrane protein); KIQ62569.1 (Membrane protein); KIQ62736.1 (Membrane protein); KIQ64035.1 (Membrane protein)
Response to oxidative stress, and Thioredoxin: KIQ66542.1 (Glutamine amidotransferase); KIQ66736.1 (Glutathione peroxidase); KIQ67181.1 (Thioredoxin); KIQ64444.1 (Methionine sulfoxide reductase); msrA (Methionine sulfoxide reductase A); KIQ61569.1 (Fur family transcriptional regulator); katG (Hydroperoxidase); KIQ61584.1 (Catalase); KIQ61595.1 (Thioredoxin); KIQ62743.1 (Superoxide dismutase); KIQ63016.1 (Thioredoxin reductase); KIQ63017.1 (Thioredoxin); ahpD (Alkyl hydroperoxide reductase); KIQ63487.1 (Alkyl hydroperoxide reductase); KIQ63488.1 (Transcriptional regulator); KIQ63577.1 (Glutaredoxin); KIQ63701.1 (Thioredoxin)
SHOCT domain, and Integrin alpha, N-terminal: KIQ65478.1 (Membrane protein); KIQ66129.1 (Hypothetical protein); KIQ65762.1 (Hypothetical protein); KIQ61935.1 (Membrane protein); KIQ62569.1 (Membrane protein); KIQ62736.1 (Membrane protein)
Oxidoreductase activity, acting on a sulfur group of donors, disulfide as acceptor, and Arachidonic acid metabolism: KIQ66736.1 (Glutathione peroxidase); KIQ67181.1 (Thioredoxin); KIQ64444.1 (Methionine sulfoxide reductase); msrA (Methionine sulfoxide reductase A); KIQ63577.1 (Glutaredoxin)
Mixed, incl. Cysteine dioxygenase type I, and Bacterial transcriptional activator domain: KIQ66247.1 (Hypothetical protein); KIQ65927.1 (Hypothetical protein); KIQ64699.1 (Regulatory protein); KIQ65980.1 (Sulfurtransferase); KIQ65023.1 (Cysteine dioxygenase); KIQ65085.1 (Lipase); KIQ65755.1 (Hypothetical protein); KIQ65756.1 (Histidine kinase); KIQ65764.1 (Membrane protein); KIQ63981.1 (Cysteine dioxygenase); KIQ62373.1 (Membrane protein); KIQ63189.1 (Hypothetical protein); KIQ64181.1 (Hypothetical protein)
Mixed, incl. Cysteine dioxygenase type I, and Triglyceride lipase activity: KIQ66247.1 (Hypothetical protein); KIQ65927.1 (Hypothetical protein); KIQ64699.1 (Regulatory protein); KIQ65980.1 (Sulfurtransferase); KIQ65023.1 (Cysteine dioxygenase); KIQ65085.1 (Lipase); KIQ63981.1 (Cysteine dioxygenase)
Mixed, incl. HicB family, and Transcriptional regulatory protein, C terminal: KIQ65755.1 (Hypothetical protein); KIQ65756.1 (Histidine kinase); KIQ65764.1 (Membrane protein); KIQ62373.1 (Membrane protein); KIQ63189.1 (Hypothetical protein); KIQ64181.1 (Hypothetical protein)
Mixed, incl. Fusaric acid resistance protein-like, and DoxX: KIQ67193.1 (Hypothetical protein); KIQ65419.1 (Hypothetical protein); KIQ61972.1 (Hypothetical protein); KIQ61973.1 (RpiR family transcriptional regulator); KIQ63385.1 (Hypothetical protein)
Mostly uncharacterized, incl. HipA-like kinase, and Cation efflux family: KIQ65365.1 (Cation diffusion facilitator family transporter); KIQ65366.1 (Chromate transporter); KIQ65403.1 (Integrase); KIQ65405.1 (Aminotransferase class I and II); KIQ65406.1 (Hypothetical protein); KIQ65407.1 (MarR family transcriptional regulator); KIQ65504.1 (Monooxygenase); KIQ66075.1 (Histone deacetylase); KIQ65505.1 (Hypothetical protein); KIQ65644.1 (Oxidoreductase); KIQ65645.1 (Hypothetical protein); KIQ63819.1 (MarR family transcriptional regulator); KIQ62211.1 (Hypothetical protein)
Mixed, incl. Dioxin degradation, and Tetracyclin repressor-like, C-terminal, group 31: KIQ65504.1 (Monooxygenase); KIQ66075.1 (Histone deacetylase); KIQ65505.1 (Hypothetical protein); KIQ65644.1 (Oxidoreductase); KIQ65645.1 (Hypothetical protein)
Mostly uncharacterized, incl. Armadillo-like helical, and Periplasmic space: KIQ66156.1 (Hypothetical protein); KIQ66157.1 (Hypothetical protein); KIQ67208.1 (Hypothetical protein); KIQ67212.1 (Hypothetical protein); KIQ66281.1 (Hypothetical protein); KIQ66314.1 (Acetyltransferase); KIQ66317.1 (Peptidase); KIQ67276.1 (Membrane protein); KIQ66593.1 (Hypothetical protein); KIQ67305.1 (Hypothetical protein); KIQ66829.1 (Radical SAM protein); KIQ66830.1 (Hypothetical protein); KIQ66831.1 (Hypothetical protein); KIQ66842.1 (Hypothetical protein); KIQ67001.1 (Hypothetical protein); KIQ67387.1 (Hypothetical protein); KIQ64350.1 (Hypothetical protein); KIQ64486.1 (Hypothetical protein); KIQ64537.1 (Acetyltransferase); KIQ64538.1 (Hypothetical protein); KIQ64539.1 (Hypothetical protein); KIQ64593.1 (Hypothetical protein); KIQ64594.1 (Hypothetical protein); KIQ65909.1 (Hypothetical protein); KIQ64886.1 (Hypothetical protein); KIQ64887.1 (Hypothetical protein); KIQ65107.1 (TetR family transcriptional regulator); KIQ65108.1 (Thiamine biosynthesis protein ThiJ); KIQ65506.1 (Aminoglycoside 6'-acetyltransferase); KIQ66091.1 (acyl-CoA thioesterase); KIQ65621.1 (Nucleotide pyrophosphatase); KIQ65773.1 (TetR family transcriptional regulator); KIQ65774.1 (Monooxygenase); KIQ66130.1 (Short-chain dehydrogenase); KIQ65775.1 (MFS transporter); KIQ65820.1 (Hypothetical protein); KIQ63823.1 (Hypothetical protein); KIQ61652.1 (Hypothetical protein); KIQ61867.1 (Histidine acid phosphatase); KIQ61889.1 (Hypothetical protein); KIQ61965.1 (Hypothetical protein); KIQ62834.1 (LysR family transcriptional regulator); KIQ62835.1 (Ketosteroid isomerase); KIQ62919.1 (GntR family transcriptional regulator); KIQ62920.1 (Hypothetical protein); KIQ64081.1 (Hypothetical protein); KIQ62969.1 (Hypothetical protein); KIQ62970.1 (Hypothetical protein); KIQ63137.1 (Hypothetical protein); KIQ63145.1 (ATP-dependent DNA helicase); KIQ64178.1 (Hypothetical protein); KIQ64192.1 (Glyoxalase); KIQ63508.1 (Hypothetical protein); KIQ63710.1 (Multidrug ABC transporter ATPase); KIQ63711.1 (ABC transporter)
Mostly uncharacterized, incl. Armadillo-like helical, and VanZ-like: KIQ66156.1 (Hypothetical protein); KIQ66157.1 (Hypothetical protein); KIQ67212.1 (Hypothetical protein); KIQ66281.1 (Hypothetical protein); KIQ66314.1 (Acetyltransferase); KIQ66317.1 (Peptidase); KIQ67276.1 (Membrane protein); KIQ66593.1 (Hypothetical protein); KIQ67305.1 (Hypothetical protein); KIQ66829.1 (Radical SAM protein); KIQ66830.1 (Hypothetical protein); KIQ66831.1 (Hypothetical protein); KIQ66842.1 (Hypothetical protein); KIQ67001.1 (Hypothetical protein); KIQ64350.1 (Hypothetical protein); KIQ64537.1 (Acetyltransferase); KIQ64538.1 (Hypothetical protein); KIQ64539.1 (Hypothetical protein); KIQ64593.1 (Hypothetical protein); KIQ64594.1 (Hypothetical protein); KIQ65909.1 (Hypothetical protein); KIQ65107.1 (TetR family transcriptional regulator); KIQ65108.1 (Thiamine biosynthesis protein ThiJ); KIQ65506.1 (Aminoglycoside 6'-acetyltransferase); KIQ65621.1 (Nucleotide pyrophosphatase); KIQ65773.1 (TetR family transcriptional regulator); KIQ65774.1 (Monooxygenase); KIQ66130.1 (Short-chain dehydrogenase); KIQ65775.1 (MFS transporter); KIQ65820.1 (Hypothetical protein); KIQ63823.1 (Hypothetical protein); KIQ61652.1 (Hypothetical protein); KIQ61889.1 (Hypothetical protein); KIQ62834.1 (LysR family transcriptional regulator); KIQ62835.1 (Ketosteroid isomerase); KIQ62919.1 (GntR family transcriptional regulator); KIQ62920.1 (Hypothetical protein); KIQ64081.1 (Hypothetical protein); KIQ62969.1 (Hypothetical protein); KIQ62970.1 (Hypothetical protein); KIQ63145.1 (ATP-dependent DNA helicase); KIQ64178.1 (Hypothetical protein); KIQ64192.1 (Glyoxalase); KIQ63508.1 (Hypothetical protein); KIQ63710.1 (Multidrug ABC transporter ATPase); KIQ63711.1 (ABC transporter)
Mostly uncharacterized, incl. Armadillo-like helical, and VanZ-like: KIQ66156.1 (Hypothetical protein); KIQ66157.1 (Hypothetical protein); KIQ67212.1 (Hypothetical protein); KIQ66281.1 (Hypothetical protein); KIQ66314.1 (Acetyltransferase); KIQ66317.1 (Peptidase); KIQ66593.1 (Hypothetical protein); KIQ67305.1 (Hypothetical protein); KIQ66829.1 (Radical SAM protein); KIQ66830.1 (Hypothetical protein); KIQ66831.1 (Hypothetical protein); KIQ66842.1 (Hypothetical protein); KIQ67001.1 (Hypothetical protein); KIQ64350.1 (Hypothetical protein); KIQ64537.1 (Acetyltransferase); KIQ64538.1 (Hypothetical protein); KIQ64539.1 (Hypothetical protein); KIQ64593.1 (Hypothetical protein); KIQ64594.1 (Hypothetical protein); KIQ65909.1 (Hypothetical protein); KIQ65107.1 (TetR family transcriptional regulator); KIQ65108.1 (Thiamine biosynthesis protein ThiJ); KIQ65621.1 (Nucleotide pyrophosphatase); KIQ65773.1 (TetR family transcriptional regulator); KIQ65774.1 (Monooxygenase); KIQ66130.1 (Short-chain dehydrogenase); KIQ65775.1 (MFS transporter); KIQ65820.1 (Hypothetical protein); KIQ63823.1 (Hypothetical protein); KIQ61652.1 (Hypothetical protein); KIQ61889.1 (Hypothetical protein); KIQ62919.1 (GntR family transcriptional regulator); KIQ62920.1 (Hypothetical protein); KIQ63145.1 (ATP-dependent DNA helicase); KIQ64178.1 (Hypothetical protein); KIQ64192.1 (Glyoxalase); KIQ63508.1 (Hypothetical protein); KIQ63710.1 (Multidrug ABC transporter ATPase); KIQ63711.1 (ABC transporter)
Mostly uncharacterized, incl. Armadillo-like helical, and VanZ-like: KIQ66156.1 (Hypothetical protein); KIQ66157.1 (Hypothetical protein); KIQ67212.1 (Hypothetical protein); KIQ66281.1 (Hypothetical protein); KIQ66317.1 (Peptidase); KIQ66593.1 (Hypothetical protein); KIQ67305.1 (Hypothetical protein); KIQ66829.1 (Radical SAM protein); KIQ66830.1 (Hypothetical protein); KIQ66831.1 (Hypothetical protein); KIQ66842.1 (Hypothetical protein); KIQ67001.1 (Hypothetical protein); KIQ64350.1 (Hypothetical protein); KIQ64537.1 (Acetyltransferase); KIQ64538.1 (Hypothetical protein); KIQ64539.1 (Hypothetical protein); KIQ64593.1 (Hypothetical protein); KIQ64594.1 (Hypothetical protein); KIQ65909.1 (Hypothetical protein); KIQ65107.1 (TetR family transcriptional regulator); KIQ65108.1 (Thiamine biosynthesis protein ThiJ); KIQ65621.1 (Nucleotide pyrophosphatase); KIQ65820.1 (Hypothetical protein); KIQ63823.1 (Hypothetical protein); KIQ61652.1 (Hypothetical protein); KIQ62919.1 (GntR family transcriptional regulator); KIQ62920.1 (Hypothetical protein); KIQ63145.1 (ATP-dependent DNA helicase); KIQ64178.1 (Hypothetical protein); KIQ64192.1 (Glyoxalase); KIQ63508.1 (Hypothetical protein)
Mixed, incl. Armadillo-like helical, and VanZ-like: KIQ67212.1 (Hypothetical protein); KIQ66281.1 (Hypothetical protein); KIQ66317.1 (Peptidase); KIQ66593.1 (Hypothetical protein); KIQ67305.1 (Hypothetical protein); KIQ66829.1 (Radical SAM protein); KIQ66830.1 (Hypothetical protein); KIQ66831.1 (Hypothetical protein); KIQ66842.1 (Hypothetical protein); KIQ67001.1 (Hypothetical protein); KIQ64350.1 (Hypothetical protein); KIQ64537.1 (Acetyltransferase); KIQ64538.1 (Hypothetical protein); KIQ64539.1 (Hypothetical protein); KIQ64593.1 (Hypothetical protein); KIQ64594.1 (Hypothetical protein); KIQ65909.1 (Hypothetical protein); KIQ65621.1 (Nucleotide pyrophosphatase); KIQ65820.1 (Hypothetical protein); KIQ63823.1 (Hypothetical protein); KIQ61652.1 (Hypothetical protein); KIQ63145.1 (ATP-dependent DNA helicase); KIQ64178.1 (Hypothetical protein); KIQ64192.1 (Glyoxalase); KIQ63508.1 (Hypothetical protein)
Mixed, incl. Armadillo-like helical, and Domain of unknown function DUF4139: KIQ67212.1 (Hypothetical protein); KIQ66281.1 (Hypothetical protein); KIQ66317.1 (Peptidase); KIQ66593.1 (Hypothetical protein); KIQ67305.1 (Hypothetical protein); KIQ66829.1 (Radical SAM protein); KIQ66830.1 (Hypothetical protein); KIQ66831.1 (Hypothetical protein); KIQ66842.1 (Hypothetical protein); KIQ67001.1 (Hypothetical protein); KIQ64350.1 (Hypothetical protein); KIQ64593.1 (Hypothetical protein); KIQ64594.1 (Hypothetical protein); KIQ65909.1 (Hypothetical protein); KIQ65621.1 (Nucleotide pyrophosphatase); KIQ65820.1 (Hypothetical protein); KIQ63823.1 (Hypothetical protein); KIQ61652.1 (Hypothetical protein); KIQ63145.1 (ATP-dependent DNA helicase); KIQ64178.1 (Hypothetical protein)
